Phosphatidylethanolamine biosynthesis in Idiomarina zobellii

Class: Phospholipid metabolism. Proteins placed by automatic annotation (unreviewed entries).

Sub-pathway: phosphatidylethanolamine from CDP-diacylglycerol
Step 2 of 2: phosphatidylserine decarboxylase (EC 4.1.1.65). Genes: psd (AFK76_10975, A0A837NG32)
  a 1,2-diacyl-sn-glycero-3-phospho-L-serine + H(+) = a 1,2-diacyl-sn-glycero-3-phosphoethanolamine + CO2 [RHEA:20828]
